Organism: Marinihelvus fidelis. Proteins placed by automatic annotation (unreviewed entries).

Sub-pathway: prephenate from chorismate
Step 1 of 1: chorismate mutase (EC 5.4.99.5); prephenate dehydratase (EC 4.2.1.51). Genes: pheA (F3N42_07785, A0A5N0TBD7)
  chorismate = prephenate [RHEA:13897]
  prephenate + H(+) = 3-phenylpyruvate + CO2 + H2O [RHEA:21648]

Pathway: prephenate biosynthesis (metabolic intermediate biosynthesis) in Marinihelvus fidelis.
